Organism: Neokomagataea tanensis AH13 NBRC 106556, genome GCF_006542335.1 (Alphaproteobacteria); 5 of 12 orthologous groups of one pathway present.

- MenH, 2-succinyl-6-hydroxy-2,4-cyclohexadiene-1-carboxylate synthase (COG0596; EC 4.2.99.20): D5366_RS02540 (WP_141492165.1, 278 aa), D5366_RS05410 (WP_240775359.1, 267 aa), D5366_RS08760 (WP_240775406.1, 203 aa), D5366_RS12030 (WP_240775227.1, 75 aa)
- MenE/FadK, O-succinylbenzoic acid-CoA ligase (COG0318; EC 6.2.1.26): D5366_RS07335 (WP_141492918.1, 608 aa)
- FadM, 1,4-dihydroxy-2-naphthoyl-CoA hydrolase (COG0824; EC 3.1.2.28): D5366_RS02450 (WP_141492150.1, 141 aa)
- Add, 6-amino-6-deoxyfutalosine deaminase (COG1816; EC 3.5.4.40): D5366_RS09750 (WP_240775243.1, 506 aa)
- MtnN, Futalosine hydrolase (COG0775; EC 3.2.2.26): D5366_RS10515 (WP_141493600.1, 213 aa)
Not found in this genome: MenF (COG1169), MenD (COG1165), MenC (COG1441), MenB (COG0447), MenA (COG1575), MqnA (COG1427), MqnD (COG2107)

Pathway or system: Menaquinone biosynthesis.
